Nucleotides and nucleic acids in Castellaniella caeni NBRC 101664
Subsystem of EMBL GEMs Castellaniella caeni NBRC 101664, a genome-scale metabolic model of Castellaniella caeni NBRC 101664. It holds 3 reactions and 2 genes.
The model file names no subsystems; reactions are grouped by the subsystem or pathway that their identifiers have in BiGG, VMH, KEGG or MetaCyc, so a group may be only a fragment of its pathway.

1. Deoxycytidine kinase (ADADir), EC 2.7.1.145, 2.7.1.213, 2.7.1.74
   ATP + Deoxycytidine => ADP + DCMP + H+  (cytosol)

2. Deoxyinosine kinase (DINSK)
   ATP + Deoxyinosine => ADP + DIMP  (cytosol)

3. Uricase (URIC), EC 1.7.3.3
   2 H2O + O2 + Urate => Allantoin + CO2 + Hydrogen peroxide  (cytosol)
   Genes: WP_066454485.1 or WP_066456068.1